# Cytoskeleton organisation > microtubular network > microtubule Tubulin heterodimer formation > Augmin gamma-Tubulin Ring Complex recruiting complex

Organism: Solanum tuberosum
Source: MapMan bin assignment (Mercator4 v7, UniTato)

20 > 1 > 2 > 2 > 10 (2):
- Soltu.DM.03G020280
- Soltu.DM.06G028020

Cytoskeleton organisation > microtubular network > microtubule Tubulin heterodimer formation > Augmin gamma-Tubulin Ring Complex recruiting complex > component *(AUG1) (1):
- Soltu.DM.10G027640

Cytoskeleton organisation > microtubular network > microtubule Tubulin heterodimer formation > Augmin gamma-Tubulin Ring Complex recruiting complex > component *(AUG2) (1):
Soltu.DM.08G005390

Cytoskeleton organisation > microtubular network > microtubule Tubulin heterodimer formation > Augmin gamma-Tubulin Ring Complex recruiting complex > component *(AUG3) (2):
- Soltu.DM.06G033370
- Soltu.DM.06G033380

Cytoskeleton organisation > microtubular network > microtubule Tubulin heterodimer formation > Augmin gamma-Tubulin Ring Complex recruiting complex > component *(AUG4) (1):
- Soltu.DM.12G021630

Cytoskeleton organisation > microtubular network > microtubule Tubulin heterodimer formation > Augmin gamma-Tubulin Ring Complex recruiting complex > component *(AUG5) (1):
Soltu.DM.03G006800

Cytoskeleton organisation > microtubular network > microtubule Tubulin heterodimer formation > Augmin gamma-Tubulin Ring Complex recruiting complex > component *(AUG6) (2):
- Soltu.DM.02G010690
- Soltu.DM.02G033880

Cytoskeleton organisation > microtubular network > microtubule Tubulin heterodimer formation > Augmin gamma-Tubulin Ring Complex recruiting complex > component *(AUG7) (1):
Soltu.DM.01G028970

Cytoskeleton organisation > microtubular network > microtubule Tubulin heterodimer formation > Augmin gamma-Tubulin Ring Complex recruiting complex > component *(AUG8) (1):
Soltu.DM.07G000950

Cytoskeleton organisation > microtubular network > microtubule Tubulin heterodimer formation > Augmin gamma-Tubulin Ring Complex recruiting complex > accessory component *(EDE1) (1):
Soltu.DM.01G036010

Identifier: 20.1.2.2
Parent bin: Cytoskeleton organisation > microtubular network > microtubule Tubulin heterodimer formation
Child terms with annotated genes: 20 > 1 > 2 > 2 > 10 (2); Cytoskeleton organisation > microtubular network > microtubule Tubulin heterodimer formation > Augmin gamma-Tubulin Ring Complex recruiting complex > component *(AUG1) (1); Cytoskeleton organisation > microtubular network > microtubule Tubulin heterodimer formation > Augmin gamma-Tubulin Ring Complex recruiting complex > component *(AUG2) (1); Cytoskeleton organisation > microtubular network > microtubule Tubulin heterodimer formation > Augmin gamma-Tubulin Ring Complex recruiting complex > component *(AUG3) (2); Cytoskeleton organisation > microtubular network > microtubule Tubulin heterodimer formation > Augmin gamma-Tubulin Ring Complex recruiting complex > component *(AUG4) (1); Cytoskeleton organisation > microtubular network > microtubule Tubulin heterodimer formation > Augmin gamma-Tubulin Ring Complex recruiting complex > component *(AUG5) (1); Cytoskeleton organisation > microtubular network > microtubule Tubulin heterodimer formation > Augmin gamma-Tubulin Ring Complex recruiting complex > component *(AUG6) (2); Cytoskeleton organisation > microtubular network > microtubule Tubulin heterodimer formation > Augmin gamma-Tubulin Ring Complex recruiting complex > component *(AUG7) (1); Cytoskeleton organisation > microtubular network > microtubule Tubulin heterodimer formation > Augmin gamma-Tubulin Ring Complex recruiting complex > component *(AUG8) (1); Cytoskeleton organisation > microtubular network > microtubule Tubulin heterodimer formation > Augmin gamma-Tubulin Ring Complex recruiting complex > accessory component *(EDE1) (1)
